Malonyl-CoA biosynthesis in Comamonas kerstersii

Class: Lipid metabolism. Proteins placed by automatic annotation (unreviewed entries).

Sub-pathway: malonyl-CoA from acetyl-CoA
Step 1 of 1: biotin carboxylase (EC 6.3.4.14). Genes: AS359_13080 (A0A0W7YXM3)
  N(6)-biotinyl-L-lysyl-[protein] + hydrogencarbonate + ATP = N(6)-carboxybiotinyl-L-lysyl-[protein] + ADP + phosphate + H(+) [RHEA:13501]
Step 1 of 1: acetyl-CoA carboxytransferase (EC 2.1.3.15). Genes: accD (AS359_13285, A0A0W7YXT2), accA (AS359_07155, A0A0W7Z3F8)
  N(6)-carboxybiotinyl-L-lysyl-[protein] + acetyl-CoA = N(6)-biotinyl-L-lysyl-[protein] + malonyl-CoA [RHEA:54728]

Not placed at a step:
Member: propionyl-CoA carboxylase (EC 6.4.1.3). Genes: AS359_07585 (A0A0W7YUI1)
  propanoyl-CoA + hydrogencarbonate + ATP = (S)-methylmalonyl-CoA + ADP + phosphate + H(+) [RHEA:23720]
